Wybutosine-tRNA(Phe) biosynthesis in Globisporangium ultimum DAOM BR144

Class: tRNA modification. Proteins placed by automatic annotation (unreviewed entries).

Member: tRNA 4-demethylwyosine synthase (AdoMet-dependent) (EC 4.1.3.44). Genes: PYU1_G006997 (K3WPX0)
  N(1)-methylguanosine(37) in tRNA(Phe) + pyruvate + S-adenosyl-L-methionine = 4-demethylwyosine(37) in tRNA(Phe) + 5'-deoxyadenosine + L-methionine + CO2 + H2O [RHEA:36347]
Member: tRNA(Phe) 7-[(3-amino-3-carboxypropyl)-4-demethylwyosine(37)-N(4)]-methyltransferase (EC 2.1.1.282); tRNA(Phe) (4-demethylwyosine(37)-C(7)) aminocarboxypropyltransferase (EC 2.5.1.114). Genes: PYU1_G007132 (K3WQA5)
  4-demethyl-7-[(3S)-3-amino-3-carboxypropyl]wyosine(37) in tRNA(Phe) + S-adenosyl-L-methionine = 7-[(3S)-3-amino-3-carboxypropyl]wyosine(37) in tRNA(Phe) + S-adenosyl-L-homocysteine + H(+) [RHEA:36635]
  4-demethylwyosine(37) in tRNA(Phe) + S-adenosyl-L-methionine = 4-demethyl-7-[(3S)-3-amino-3-carboxypropyl]wyosine(37) in tRNA(Phe) + S-methyl-5'-thioadenosine + H(+) [RHEA:36355]
